Organism: Sequoiadendron giganteum
Source: MapMan bin assignment (PLAZA 5.0)

Genes assigned to this bin (1):
- SEGI_08900

MapMan bin: Protein biosynthesis > organelle machinery > mitochondrial ribosome > large ribosomal subunit proteome > component mtRPL24
Identifier: 17.7.1.1.23
Parent bin: Protein biosynthesis > organelle machinery > mitochondrial ribosome > large ribosomal subunit proteome
